Gluconeogenesis in Rosenbergiella nectarea

Class: Carbohydrate biosynthesis. Proteins placed by automatic annotation (unreviewed entries).

Member: glucose-6-phosphate isomerase (EC 5.3.1.9). Genes: pgi (SAMN05216522_1177, A0A1H9MNP3)
  alpha-D-glucose 6-phosphate = beta-D-fructose 6-phosphate [RHEA:11816]
Member: triose-phosphate isomerase (EC 5.3.1.1). Genes: tpiA (SAMN05216522_109142, A0A1H9KI39)
  D-glyceraldehyde 3-phosphate = dihydroxyacetone phosphate [RHEA:18585]
Member: phosphoenolpyruvate carboxykinase (ATP) (EC 4.1.1.49). Genes: pckA (SAMN05216522_11044, A0A1H9KUQ3)
  oxaloacetate + ATP = phosphoenolpyruvate + ADP + CO2 [RHEA:18617]
